Chorismate biosynthesis in Desulfosarcina alkanivorans

Class: Metabolic intermediate biosynthesis. Proteins placed by automatic annotation (unreviewed entries).

Sub-pathway: chorismate from D-erythrose 4-phosphate and phosphoenolpyruvate
Step 1 of 7: 3-deoxy-7-phosphoheptulonate synthase (EC 2.5.1.54). Genes: DSCA_10790 (A0A5K7YH41), DSCA_44660 (A0A5K7YMV6)
  D-erythrose 4-phosphate + phosphoenolpyruvate + H2O = 7-phospho-2-dehydro-3-deoxy-D-arabino-heptonate + phosphate [RHEA:14717]
Step 2 of 7: 3-dehydroquinate synthase (EC 4.2.3.4). Genes: aroB_2 (DSCA_59230, A0A5K7YVF9)
  7-phospho-2-dehydro-3-deoxy-D-arabino-heptonate = 3-dehydroquinate + phosphate [RHEA:21968]
Step 3 of 7: 3-dehydroquinate dehydratase (EC 4.2.1.10). Genes: aroQ (DSCA_13860, A0A5K7YEL0)
  3-dehydroquinate = 3-dehydroshikimate + H2O [RHEA:21096]
Step 4 of 7: shikimate dehydrogenase (NADP(+)) (EC 1.1.1.25). Genes: aroE_2 (DSCA_41120, A0A5K7YKE5), aroE_1 (DSCA_35270, A0A5K7YY44)
  shikimate + NADP(+) = 3-dehydroshikimate + NADPH + H(+) [RHEA:17737]
Step 5 of 7: shikimate kinase (EC 2.7.1.71). Genes: aroK (DSCA_35250, A0A5K7YMI5), aroK-2 (DSCA_48260, A0A5K7YNW4)
  shikimate + ATP = 3-phosphoshikimate + ADP + H(+) [RHEA:13121]
Step 6 of 7: 3-phosphoshikimate 1-carboxyvinyltransferase (EC 2.5.1.19). Genes: aroA2 (DSCA_35260, A0A5K7YK66)
  3-phosphoshikimate + phosphoenolpyruvate = 5-O-(1-carboxyvinyl)-3-phosphoshikimate + phosphate [RHEA:21256]
Step 7 of 7: chorismate synthase (EC 4.2.3.5). Genes: aroC (DSCA_35240, A0A5K7YTJ0)
  5-O-(1-carboxyvinyl)-3-phosphoshikimate = chorismate + phosphate [RHEA:21020]
